Organism: Oropetium thomaeum
Source: MapMan bin assignment (PLAZA 5.0)

Genes assigned to this bin (1):
- Ot_Chr4_g26775

MapMan bin: Protein modification > glycosylation > N-linked glycosylation > oligosaccharyl transferase (OST) complex > component OST1
Identifier: 18.1.1.5.1
Parent bin: Protein modification > glycosylation > N-linked glycosylation > oligosaccharyl transferase (OST) complex
